CDP-diacylglycerol biosynthesis in Brucella oryzae

Class: Phospholipid metabolism. Proteins placed by automatic annotation (unreviewed entries).

Sub-pathway: CDP-diacylglycerol from sn-glycerol 3-phosphate
Step 3 of 3: phosphatidate cytidylyltransferase (EC 2.7.7.41). Genes: C3731_14525 (A0A2S7IY33)
  a 1,2-diacyl-sn-glycero-3-phosphate + CTP + H(+) = a CDP-1,2-diacyl-sn-glycerol + diphosphate [RHEA:16229]
